Organism: Aspergillus avenaceus. Proteins placed by automatic annotation (unreviewed entries).

Sub-pathway: acetoacetyl-CoA from succinyl-CoA
Step 1 of 1: 3-oxoacid CoA-transferase (EC 2.8.3.5). Genes: BDV25DRAFT_160872 (A0A5N6TLI0), BDV25DRAFT_15533 (A0A5N6TR33)
  a 3-oxo acid + succinyl-CoA = a 3-oxoacyl-CoA + succinate [RHEA:24564]

Pathway: succinyl-CoA degradation (ketone metabolism) in Aspergillus avenaceus.
